Cell cycle organisation > mitosis and meiosis > chromosome segregation > kinetochore proteins > NDC80 outer kinetochore complex > component NUF2
Marchantia polymorpha, MapMan bin assignment (PLAZA 5.0)

Identifier: 13.3.2.3.2.2
Parent bin: Cell cycle organisation > mitosis and meiosis > chromosome segregation > kinetochore proteins > NDC80 outer kinetochore complex

Genes assigned to this bin (1):
- Mapoly0004s0096
